RNA processing > RNA surveillance > mRNA deadenylation-dependent decay > mRNA deadenylation > CCR4-NOT complex > component NOT4
Actinidia chinensis, MapMan bin assignment (PLAZA 5.0)

Identifier: 16.4.2.1.2.6
Parent bin: RNA processing > RNA surveillance > mRNA deadenylation-dependent decay > mRNA deadenylation > CCR4-NOT complex

Genes assigned to this bin (8):
Actinidia00815 Actinidia03020 Actinidia03757 Actinidia07100 Actinidia27202 Actinidia37283 Actinidia37284 Actinidia38242
